Glycerolipid metabolism - Vagococcus hydrophili
KEGG pathway vhy00561
Organism: Vagococcus hydrophili (Prokaryotes > Bacteria > Bacilli > Vagococcus)
Genes are placed on KEGG's reference pathway by orthology. The organism may not use every step.
Class: Metabolism > Lipid metabolism

## Reactions
  1-Acyl-sn-glycerol 3-phosphate => Phosphatidate. Phosphatidate + CoA <=> 1-Acyl-sn-glycerol 3-phosphate + Acyl-CoA (R02241, EC 2.3.1.51). Catalysed by 1-acyl-sn-glycerol-3-phosphate acyltransferase: G7082_03555.
  Glycerol => sn-Glycerol 3-phosphate. ATP + Glycerol <=> ADP + sn-Glycerol 3-phosphate (R00847, EC 2.7.1.30). Catalysed by glycerol kinase: glpK (G7082_03600).
  Acyl phosphate + sn-Glycerol 3-phosphate => 1-Acyl-sn-glycerol 3-phosphate. Acyl phosphate + sn-Glycerol 3-phosphate <=> 1-Acyl-sn-glycerol 3-phosphate + Orthophosphate (R12241, EC 2.3.1.275). Catalysed by acyl phosphate:glycerol-3-phosphate acyltransferase: plsY (G7082_11935).
  1,2-Diacyl-sn-glycerol => Phosphatidate. ATP + 1,2-Diacyl-sn-glycerol <=> ADP + Phosphatidate (R02240, EC 2.7.1.107). Catalysed by diacylglycerol kinase (ATP): G7082_03155, G7082_11795.
  Diglucosyldiacylglycerol => Glycerophosphoglycoglycerolipid. Phosphatidylglycerol + Diglucosyldiacylglycerol <=> 1,2-Diacyl-sn-glycerol + Glycerophosphoglycoglycerolipid (R05081, EC 2.7.8.20). Catalysed by lipoteichoic acid synthase: G7082_11820.
  1,2-Diacyl-sn-glycerol => 1,2-Diacyl-3-alpha-D-glucosyl-sn-glycerol. UDP-glucose + 1,2-Diacyl-sn-glycerol <=> UDP + 1,2-Diacyl-3-alpha-D-glucosyl-sn-glycerol (R10850, EC 2.4.1.337). Catalysed by 1,2-diacylglycerol 3-alpha-glucosyltransferase: G7082_01955.
  alpha-Kojibiosyldiacylglycerol => Glycerophosphoglycoglycerolipid. Phosphatidylglycerol + alpha-Kojibiosyldiacylglycerol <=> 1,2-Diacyl-sn-glycerol + Glycerophosphoglycoglycerolipid (R10849, EC 2.7.8.20). Catalysed by lipoteichoic acid synthase: G7082_11820.
  Glycerol <=> Glycerone. Glycerol + NAD+ <=> Glycerone + NADH + H+ (R01034, EC 1.1.1.6). Catalysed by glycerol dehydrogenase: G7082_08020.
  Glycerone => Glycerone phosphate. Phosphoenolpyruvate + Glycerone <=> Pyruvate + Glycerone phosphate (R01012, EC 2.7.1.121). Catalysed by phosphoenolpyruvate---glycerone phosphotransferase subunit DhaK: dhaK (G7082_08005); phosphoenolpyruvate---glycerone phosphotransferase subunit DhaL: dhaL (G7082_08010); phosphoenolpyruvate---glycerone phosphotransferase subunit DhaM: G7082_08015.
  D-Glyceraldehyde <=> D-Glycerate. D-Glyceraldehyde + NAD+ + H2O <=> D-Glycerate + NADH + H+ (R01752, EC 1.2.1.3). Catalysed by aldehyde dehydrogenase (NAD+): G7082_14245, G7082_00480.
  D-Glycerate => 2-Phospho-D-glycerate. D-Glycerate + ATP <=> 2-Phospho-D-glycerate + ADP (R08572, EC 2.7.1.165). Catalysed by glycerate 2-kinase: G7082_00810.
  3-Hydroxypropanal => Propane-1,3-diol. Propane-1,3-diol + NAD+ <=> 3-Hydroxypropanal + NADH + H+ (R03119, EC 1.1.1.202). Catalysed by 1,3-propanediol dehydrogenase: G7082_08565.
  Acyl-[acyl-carrier protein] => Acyl phosphate. Acyl-[acyl-carrier protein] + Orthophosphate <=> Acyl phosphate + Acyl-carrier protein (R12240, EC 2.3.1.274). Catalysed by phosphate acyltransferase: plsX (G7082_04175).
